A KEGG organism pathway
Organism: Kazachstania africana (Eukaryotes > Fungi > Ascomycetes > Saccharomycetes)
Genes are placed on KEGG's reference pathway by orthology. The organism may not use every step.

Reaction sequence 1 (genes listed for only part of it)
(1) GTP => Formamidopyrimidine nucleoside triphosphate. GTP + H2O <=> Formamidopyrimidine nucleoside triphosphate (R00428, EC 3.5.4.16). Catalysed by GTP cyclohydrolase IA: KAFR0D01920 (KAFR_0D01920).
(2) Formamidopyrimidine nucleoside triphosphate => 2,5-Diaminopyrimidine nucleoside triphosphate. Formamidopyrimidine nucleoside triphosphate + H2O <=> 2,5-Diaminopyrimidine nucleoside triphosphate + Formate (R05046, EC 3.5.4.16). Catalysed by GTP cyclohydrolase IA: KAFR0D01920.
(3) 2,5-Diaminopyrimidine nucleoside triphosphate <=> 2,5-Diamino-6-(5'-triphosphoryl-3',4'-trihydroxy-2'-oxopentyl)-amino-4-oxopyrimidine (R05048, EC 3.5.4.16). Catalysed by GTP cyclohydrolase IA: KAFR0D01920.
(4) 2,5-Diamino-6-(5'-triphosphoryl-3',4'-trihydroxy-2'-oxopentyl)-amino-4-oxopyrimidine => 7,8-Dihydroneopterin 3'-triphosphate. 7,8-Dihydroneopterin 3'-triphosphate + H2O <=> 2,5-Diamino-6-(5'-triphosphoryl-3',4'-trihydroxy-2'-oxopentyl)-amino-4-oxopyrimidine (R04639, EC 3.5.4.16). Catalysed by GTP cyclohydrolase IA: KAFR0D01920.
(5) 7,8-Dihydroneopterin 3'-triphosphate => Dihydroneopterin phosphate. Reaction R04638. No gene is listed for this step.
(6) Dihydroneopterin phosphate => 7,8-Dihydroneopterin. Reaction R04621. No gene is listed for this step.
- Alternative to steps 5-6: 7,8-Dihydroneopterin 3'-triphosphate => 7,8-Dihydroneopterin. 7,8-Dihydroneopterin 3'-triphosphate + 3 H2O <=> 7,8-Dihydroneopterin + 3 Orthophosphate (R04620, EC 3.1.3.1). Catalysed by alkaline phosphatase: KAFR0E02950 (KAFR_0E02950).
(7) 7,8-Dihydroneopterin => 6-(Hydroxymethyl)-7,8-dihydropterin. 7,8-Dihydroneopterin <=> Glycolaldehyde + 6-(Hydroxymethyl)-7,8-dihydropterin (R03504, EC 4.1.2.25). Catalysed by dihydroneopterin aldolase / 2-amino-4-hydroxy-6-hydroxymethyldihydropteridine diphosphokinase / dihydropteroate synthase: KAFR0D03830 (KAFR_0D03830).
(8) 6-(Hydroxymethyl)-7,8-dihydropterin => 6-Hydroxymethyl-7,8-dihydropterin diphosphate. ATP + 6-(Hydroxymethyl)-7,8-dihydropterin <=> AMP + 6-Hydroxymethyl-7,8-dihydropterin diphosphate (R03503, EC 2.7.6.3). Catalysed by dihydroneopterin aldolase / 2-amino-4-hydroxy-6-hydroxymethyldihydropteridine diphosphokinase / dihydropteroate synthase: KAFR0D03830.
(9) From the product of step 7: 6-(Hydroxymethyl)-7,8-dihydropterin => Dihydropteroate. 6-(Hydroxymethyl)-7,8-dihydropterin + 4-Aminobenzoate <=> Dihydropteroate + H2O (R03066, EC 2.5.1.15). Catalysed by dihydroneopterin aldolase / 2-amino-4-hydroxy-6-hydroxymethyldihydropteridine diphosphokinase / dihydropteroate synthase: KAFR0D03830.
(10) From the product of step 8: 6-Hydroxymethyl-7,8-dihydropterin diphosphate => Dihydropteroate. 6-Hydroxymethyl-7,8-dihydropterin diphosphate + 4-Aminobenzoate <=> Diphosphate + Dihydropteroate (R03067, EC 2.5.1.15). Catalysed by dihydroneopterin aldolase / 2-amino-4-hydroxy-6-hydroxymethyldihydropteridine diphosphokinase / dihydropteroate synthase: KAFR0D03830.
(11) Dihydropteroate => Dihydrofolate. ATP + Dihydropteroate + L-Glutamate <=> ADP + Orthophosphate + Dihydrofolate (R02237, EC 6.3.2.12, 6.3.2.17). Catalysed by folylpolyglutamate synthase: KAFR0A03820 (KAFR_0A03820); dihydrofolate synthase: KAFR0D02970 (KAFR_0D02970).
(12) Dihydrofolate <=> Tetrahydrofolate. Tetrahydrofolate + NAD+ <=> Dihydrofolate + NADH + H+ (R00936, EC 1.5.1.3). Catalysed by dihydrofolate reductase: KAFR0A03760 (KAFR_0A03760). Alternatively: Tetrahydrofolate + NADP+ <=> Dihydrofolate + NADPH + H+ (R00939, EC 1.5.1.3). Catalysed by dihydrofolate reductase: KAFR0A03760.

Further reactions
- GTP => 2,5-Diamino-6-(5-phospho-D-ribosylamino)pyrimidin-4(3H)-one. GTP + 4 H2O <=> Formate + 2,5-Diamino-6-(5-phospho-D-ribosylamino)pyrimidin-4(3H)-one + 2 Orthophosphate (R00425, EC 3.5.4.25). Catalysed by GTP cyclohydrolase II: KAFR0H01150 (KAFR_0H01150).
- Dihydrofolate <=> Folate. Dihydrofolate + NAD+ <=> Folate + NADH + H+ (R02235, EC 1.5.1.3). Catalysed by dihydrofolate reductase: KAFR0A03760.
- Folate => Tetrahydrofolate. Tetrahydrofolate + 2 NAD+ <=> Folate + 2 NADH + 2 H+ (R00937, EC 1.5.1.3). Catalysed by dihydrofolate reductase: KAFR0A03760.
- Tetrahydrofolate <=> THF-L-glutamate. ATP + Tetrahydrofolate + L-Glutamate <=> ADP + Orthophosphate + THF-L-glutamate (R00942, EC 6.3.2.17). Catalysed by folylpolyglutamate synthase: KAFR0A03820.
- Folate => Tetrahydrofolate. Tetrahydrofolate + 2 NADP+ <=> Folate + 2 NADPH + 2 H+ (R00940, EC 1.5.1.3). Catalysed by dihydrofolate reductase: KAFR0A03760.
- Dihydrofolate <=> Folate. Dihydrofolate + NADP+ <=> Folate + NADPH + H+ (R02236, EC 1.5.1.3). Catalysed by dihydrofolate reductase: KAFR0A03760.
- 4a-Hydroxytetrahydrobiopterin => Dihydrobiopterin. 4a-Hydroxytetrahydrobiopterin <=> Dihydrobiopterin + H2O (R04734, EC 4.2.1.96). Catalysed by 4a-hydroxytetrahydrobiopterin dehydratase: KAFR0A02050 (KAFR_0A02050).
- 7,8-Dihydrobiopterin => Tetrahydrobiopterin. Tetrahydrobiopterin + NADP+ <=> 7,8-Dihydrobiopterin + NADPH + H+ (R11765, EC 1.5.1.3). Catalysed by dihydrofolate reductase: KAFR0A03760.
- Chorismate => 4-Amino-4-deoxychorismate. Chorismate + L-Glutamine <=> 4-Amino-4-deoxychorismate + L-Glutamate (R01716, EC 2.6.1.85). Catalysed by para-aminobenzoate synthetase: KAFR0C04620 (KAFR_0C04620).
- 4-Amino-4-deoxychorismate => 4-Aminobenzoate. 4-Amino-4-deoxychorismate <=> 4-Aminobenzoate + Pyruvate (R05553, EC 4.1.3.38). Catalysed by 4-amino-4-deoxychorismate lyase: KAFR0B01540 (KAFR_0B01540).
- THF-polyglutamate <=> THF-polyglutamate. ATP + THF-polyglutamate(n) + L-Glutamate <=> ADP + Orthophosphate + THF-polyglutamate(n+1) (R04241, EC 6.3.2.17). Catalysed by folylpolyglutamate synthase: KAFR0A03820.

Name of this pathway: Folate biosynthesis - Kazachstania africana
KEGG pathway kaf00790
Class: Metabolism > Metabolism of cofactors and vitamins
